A KEGG organism pathway
Organism: Capricornis sumatraensis (Sumatran serow) (Eukaryotes > Animals > Mammals > Artiodactyla)
Projected from a reference pathway through KEGG orthologs, so not all of it need apply to this organism.

Reaction sequence 1:
1. 3-Phospho-D-glycerate <=> 3-Phosphonooxypyruvate. 3-Phospho-D-glycerate + NAD+ <=> 3-Phosphonooxypyruvate + NADH + H+ (R01513, EC 1.1.1.95). Catalysed by D-3-phosphoglycerate dehydrogenase / 2-oxoglutarate reductase: PHGDH (138073538).
2. 3-Phosphonooxypyruvate <=> O-Phospho-L-serine. O-Phospho-L-serine + 2-Oxoglutarate <=> 3-Phosphonooxypyruvate + L-Glutamate (R04173, EC 2.6.1.52). Catalysed by phosphoserine aminotransferase: PSAT1 (138081172).
3. O-Phospho-L-serine => L-Serine. O-Phospho-L-serine + H2O <=> L-Serine + Orthophosphate (R00582, EC 3.1.3.3). Catalysed by phosphoserine phosphatase: PSPH (138076501).

Reaction sequence 2:
1. Choline => Betaine aldehyde. Choline + Acceptor <=> Betaine aldehyde + Reduced acceptor (R01025, EC 1.1.99.1). Catalysed by choline dehydrogenase: CHDH (138087200).
2. Betaine aldehyde => Betaine. Betaine aldehyde + NAD+ + H2O <=> Betaine + NADH + 2 H+ (R02565, EC 1.2.1.8). Catalysed by aldehyde dehydrogenase family 7 member A1: ALDH7A1 (138085238). Alternatively: Betaine aldehyde + NADP+ + H2O <=> Betaine + NADPH + 2 H+ (R02566, EC 1.2.1.8). Catalysed by aldehyde dehydrogenase family 7 member A1: ALDH7A1.

Reaction sequence 3:
1. Glycine + Lipoylprotein <=> [Protein]-S8-aminomethyldihydrolipoyllysine + CO2 (R03425, EC 1.4.4.2). Catalysed by glycine cleavage system P protein (glycine dehydrogenase): GLDC (138080961).
2. [Protein]-S8-aminomethyldihydrolipoyllysine + Tetrahydrofolate <=> Dihydrolipoylprotein + 5,10-Methylenetetrahydrofolate + Ammonia (R04125, EC 2.1.2.10). Catalysed by glycine cleavage system T protein (aminomethyltransferase): AMT (138086956).
3. Dihydrolipoylprotein => Lipoylprotein. Dihydrolipoylprotein + NAD+ <=> Lipoylprotein + NADH + H+ (R03815, EC 1.8.1.4). Catalysed by dihydrolipoyl dehydrogenase: DLD (138079669).
4. From the substrate of step 2: Glycine + Tetrahydrofolate => Ammonia + 5,10-Methylenetetrahydrofolate. Glycine + Tetrahydrofolate + NAD+ <=> 5,10-Methylenetetrahydrofolate + Ammonia + CO2 + NADH + H+ (R01221, EC 1.4.1.27). Catalysed by glycine cleavage system P protein (glycine dehydrogenase): GLDC; dihydrolipoyl dehydrogenase: DLD; glycine cleavage system T protein (aminomethyltransferase): AMT.

Reaction sequence 4:
1. Betaine => N,N-Dimethylglycine. Betaine + L-Homocysteine <=> N,N-Dimethylglycine + L-Methionine (R02821, EC 2.1.1.5). Catalysed by betaine-homocysteine S-methyltransferase: 138072793.
2. N,N-Dimethylglycine => Sarcosine. N,N-Dimethylglycine + Tetrahydrofolate + Electron-transferring flavoprotein <=> Sarcosine + 5,10-Methylenetetrahydrofolate + Reduced electron-transferring flavoprotein (R01565, EC 1.5.8.4). Catalysed by dimethylglycine dehydrogenase: DMGDH (138073328).
3. Sarcosine => Glycine. Sarcosine + Tetrahydrofolate + Electron-transferring flavoprotein <=> Glycine + 5,10-Methylenetetrahydrofolate + Reduced electron-transferring flavoprotein (R00611, EC 1.5.8.3). Catalysed by sarcosine dehydrogenase: SARDH (138091472).

Reaction sequence 5:
1. L-Serine + L-Homocysteine => L-Cystathionine. L-Serine + L-Homocysteine <=> L-Cystathionine + H2O (R01290, EC 4.2.1.22). Catalysed by cystathionine beta-synthase: CBS (138097848).
2. L-Cystathionine <=> L-Cysteine. L-Cystathionine + H2O <=> L-Cysteine + Ammonia + 2-Oxobutanoate (R01001, EC 4.4.1.1). Catalysed by cystathionine gamma-lyase: CTH (138072818).

Reaction sequence 6:
1. L-Arginine => Guanidinoacetate. L-Arginine + Glycine <=> L-Ornithine + Guanidinoacetate (R00565, EC 2.1.4.1). Catalysed by glycine amidinotransferase: GATM (138073028).
2. Guanidinoacetate => Creatine. S-Adenosyl-L-methionine + Guanidinoacetate <=> S-Adenosyl-L-homocysteine + Creatine (R01883, EC 2.1.1.2). Catalysed by guanidinoacetate N-methyltransferase: GAMT (138085825).
3. Creatine => Phosphocreatine. ATP + Creatine <=> ADP + Phosphocreatine (R01881, EC 2.7.3.2). Catalysed by creatine kinase: CKMT2 (138085758), CKB (138094887), CKMT1A (138095240); creatine kinase M-type: CKM (138096296).
4. Phosphocreatine => Creatinine. Phosphocreatine <=> Creatinine + Orthophosphate (R07420). Non-enzymatic.

Further reactions:
* Sarcosine => Glycine. Sarcosine + H2O + Oxygen <=> Glycine + Formaldehyde + Hydrogen peroxide (R00610, EC 1.5.3.1). Catalysed by sarcosine oxidase / L-pipecolate oxidase: PIPOX (138083879).
* Glycine <=> L-Serine. 5,10-Methylenetetrahydrofolate + Glycine + H2O <=> Tetrahydrofolate + L-Serine (R00945, EC 2.1.2.1). Catalysed by glycine hydroxymethyltransferase: SHMT2 (138077727), SHMT1 (138082795).
* L-Serine => Pyruvate. L-Serine <=> Pyruvate + Ammonia (R00220, EC 4.3.1.17, 4.3.1.19). Catalysed by L-serine/L-threonine ammonia-lyase: SDS (138093620), SDSL (138093637).
* L-Threonine <=> Glycine. L-Threonine <=> Glycine + Acetaldehyde (R00751, EC 4.1.2.48). Catalysed by threonine aldolase: 138083860.
* Glycine => Glyoxylate. Glycine + H2O + Oxygen <=> Glyoxylate + Ammonia + Hydrogen peroxide (R00366, EC 1.4.3.3). Catalysed by D-amino-acid oxidase: DAO (138093966).
* Glycine <=> Sarcosine. S-Adenosyl-L-methionine + Glycine <=> S-Adenosyl-L-homocysteine + Sarcosine (R00367, EC 2.1.1.20). Catalysed by glycine N-methyltransferase: GNMT (138098044).
* Glycine <=> L-2-Amino-3-oxobutanoic acid. Acetyl-CoA + Glycine <=> CoA + L-2-Amino-3-oxobutanoic acid (R00371, EC 2.3.1.29). Catalysed by glycine C-acetyltransferase: GCAT (138078265).
* Aminoacetone => Methylglyoxal. Aminoacetone + H2O + Oxygen <=> Methylglyoxal + Ammonia + Hydrogen peroxide (R02529, EC 1.4.3.4). Catalysed by monoamine oxidase: MAOA (138070808), MAOB (138071419).
* Glycine <=> Glyoxylate. Glycine + 2-Oxoglutarate <=> Glyoxylate + L-Glutamate (R00372, EC 2.6.1.44). Catalysed by alanine-glyoxylate transaminase / (R)-3-amino-2-methylpropionate-pyruvate transaminase: AGXT2 (138094488); alanine-glyoxylate transaminase / serine-glyoxylate transaminase / serine-pyruvate transaminase: AGXT (138072715).
* Glycine => 5-Aminolevulinate. Succinyl-CoA + Glycine <=> 5-Aminolevulinate + CoA + CO2 (R00830, EC 2.3.1.37). Catalysed by 5-aminolevulinate synthase: ALAS2 (138071053), ALAS1 (138087036).
* Glycine <=> L-Allothreonine. L-Allothreonine <=> Glycine + Acetaldehyde (R06171, EC 4.1.2.48). Catalysed by threonine aldolase: 138083860.
* L-Threonine => 2-Oxobutanoate. L-Threonine <=> 2-Oxobutanoate + Ammonia (R00996, EC 4.3.1.19). Catalysed by L-serine/L-threonine ammonia-lyase: SDS, SDSL.
* L-Threonine => L-2-Amino-3-oxobutanoic acid. L-Threonine + NAD+ <=> L-2-Amino-3-oxobutanoic acid + NADH + H+ (R01465, EC 1.1.1.103). Catalysed by threonine 3-dehydrogenase: 138081056.
* L-Serine <=> Hydroxypyruvate. L-Serine + Pyruvate <=> Hydroxypyruvate + L-Alanine (R00585, EC 2.6.1.51). Catalysed by alanine-glyoxylate transaminase / serine-glyoxylate transaminase / serine-pyruvate transaminase: AGXT.
* L-Serine <=> Glycine. L-Serine + Glyoxylate <=> Hydroxypyruvate + Glycine (R00588, EC 2.6.1.45). Catalysed by alanine-glyoxylate transaminase / serine-glyoxylate transaminase / serine-pyruvate transaminase: AGXT.
* L-Serine <=> D-Serine (R00589, EC 5.1.1.18). Catalysed by serine racemase: SRR (138082637).
* L-Serine => L-Cysteine. L-Serine + Hydrogen sulfide <=> L-Cysteine + H2O (R00891, EC 4.2.1.22). Catalysed by cystathionine beta-synthase: CBS.
* D-Glycerate <=> Hydroxypyruvate. D-Glycerate + NAD+ <=> Hydroxypyruvate + NADH + H+ (R01388, EC 1.1.1.81). Catalysed by glyoxylate/hydroxypyruvate reductase: GRHPR (138081098).
* D-Glycerate <=> Hydroxypyruvate. D-Glycerate + NADP+ <=> Hydroxypyruvate + NADPH + H+ (R01392, EC 1.1.1.79, 1.1.1.81). Catalysed by glyoxylate/hydroxypyruvate reductase: GRHPR.
* D-Glycerate => 2-Phospho-D-glycerate. D-Glycerate + ATP <=> 2-Phospho-D-glycerate + ADP (R08572, EC 2.7.1.165). Catalysed by glycerate 2-kinase: GLYCTK (138087514).
* 2-Phospho-D-glycerate <=> 3-Phospho-D-glycerate (R01518, EC 5.4.2.11). Catalysed by 2,3-bisphosphoglycerate-dependent phosphoglycerate mutase: PGAM1 (138070174), PGAM2 (138087620); bisphosphoglycerate/phosphoglycerate mutase: BPGM (138080333).

This pathway is Glycine, serine and threonine metabolism - Capricornis sumatraensis (Sumatran serow).
KEGG pathway csum00260
Class: Metabolism > Amino acid metabolism

Modules complete in this genome:
* Serine biosynthesis, glycerate-3P => serine (M00020)
* Cysteine biosynthesis, homocysteine + serine => cysteine (M00338)
* Creatine pathway (M00047)
* Betaine biosynthesis, choline => betaine (M00555)
* Glycine cleavage system (M00621)
* Betaine metabolism, animals, betaine => glycine (M00974)
